Target: Arf6
Organism: Mus musculus (translated from human by orthology)
Identifier: P62331
Protein name: ADP-ribosylation factor 6

Regulation collected from pathway and interaction resources:
- Cyth2 activates Arf6 [BioGRID, HINT, HPRD, KEGG-MEDICUS, SIGNOR, SPIKE, Wang; PMID 9417041, 17846866, 14565977, 16189514]
- Asap2 activates Arf6 [HPRD, SIGNOR, Wang; PMID 10022920, 10749932]
- Egfr (Epidermal growth factor receptor) activates Arf6 [Lit-BM-17, Wang; PMID 20029029, 24797263]
- Asap3 (Arf-GAP with SH3 domain, ANK repeat and PH domain-containing protein 3) activates Arf6 [HPRD, Wang; PMID 16737952]
- Cyth3 (Cytohesin-3) activates Arf6 [HINT, KEGG-MEDICUS, Wang; PMID 23940353]
- Fbxo8 (F-box only protein 8) inhibits Arf6 [SIGNOR, Wang; PMID 18094045]
- Git1 (ARF GTPase-activating protein GIT1) activates (majority of sources) or inhibits Arf6 [SIGNOR, Wang; PMID 39000072]
- Iqsec1 activates Arf6 [BioGRID, Wang; PMID 11226253]
- Iqsec2 activates Arf6 [SIGNOR; PMID 18164504]
- Signalling regulators without a cited paper, each inhibits Arf6: Acap1, Acap2, Adap1, Arap2, Arap3, Efna1, Epha2, Itga4, Itgb1, Nck1 [Wang]
- Signalling regulators without a cited paper, each activates Arf6: Adrb2, Agtr1a, Agtr1b, Ephb2, Gna11, Gna14, Gna15, Gnaq, Itga2b, Itgb3, Lhcgr, Mapk3, Met, Pik3ca, Pik3r1, Psd, Src, Tshr [Wang]; Asap1 [KEGG, Wang]; Cyth1, Cyth4 [KEGG-MEDICUS]; Mycbpap, Papola, Ralbp1, Reg3b, Reg3g [KEGG]
- Foxp3 (Forkhead box protein P3) regulates transcription of Arf6 [HTRIdb; PMID 20554955]
- Hif1a (Hypoxia-inducible factor 1-alpha) regulates transcription of Arf6 [HTRIdb; PMID 19828020]
- Sp1 induces transcription of Arf6 [TRRUST, DoRothEA confidence D; PMID 19642173]
- Binding partners, no direction known: Ap3d1 [HPRD, SPIKE; PMID 11926829, 16189514]; Arfip2 [HINT, HPRD, Lit-BM-17, SPIKE; PMID 11478794, 9312003, 16189514]; Arrb1 [HPRD, SPIKE; PMID 11533043, 11867621, 16189514]; Arrb2 [HPRD, SPIKE; PMID 11533043, 11867621, 16189514]; Dctn1 [SPIKE, Wang; PMID 17145710]; Exoc5 [HPRD, Lit-BM-17, SPIKE; PMID 14662749, 16713569]; Gga1 [HINT, InnateDB; PMID 11950392, 22170068, 23603394]; Spag9 [HINT, InnateDB, IntAct, Lit-BM-17, Wang; PMID 19644450, 19211056]